urea degradation II

Organism: Solanum lycopersicum
Source: LycoCyc Gramene table (computationally predicted pathway/genome database)

Steps:
1. 2 H+ + urea + H2O => 2 ammonium + CO2 (EC 3.5.1.5; UREASE-RXN)
   enzyme: urease, encoded by SGN-U585868, SGN-U585869, SGN-U576021

Genes (3): SGN-U585868, SGN-U585869, SGN-U576021

Identifier: PWY-5704
Pathway class: Urea Degradation
Evidence in the reference record: computational

Summary (from the reference record of this pathway):
Many organisms possess enzymes for the transformation of urea into ammonia and CO2. and urea carboxylase, respectively. urease catalyzes the ATP independent cleavage of the amide bonds of urea, forming ammonia and CO2 in a single step. Ureases have been described in plants, fungi, and bacteria, and have been extensively characterized. This enzyme is nickel dependent, and a number of accessory proteins are necessary for formation of the active enzyme [PMID 12896998, 17205208]. The enzyme is particularly important for the human pathogen Helicobacter pylori, which uses ammonia production by urease for raising the pH in its microenvironment, as well as for controlling the pH homeostasis within the cell [PMID 17464061]. In that organism, urease accounts for 10–15% of the total protein content of the cell [PMID 9155571]. The other route of urea conversion, catalyzed by urea carboxylase, has been reported for yeast, algae [PMID 5679987, 4556303, 6753831] and some bacteria [PMID 15090492]. It is described in urea degradation I.
